Pathway: TGF-beta signaling pathway - Pezoporus occidentalis (night parrot)
KEGG pathway pocc04350
Organism: Pezoporus occidentalis (night parrot) (Eukaryotes > Animals > Birds > Psittaciformes)
The steps and any description are KEGG's general ones. This genome's genes are matched to them by orthology.
Only part of this genome's gene assignments is listed here.
Class: Environmental Information Processing > Signal transduction

Interactions and regulation (reference wiring, genes placed by orthology)
BMP4/BMP6 activates BMPR1A/BMPR1B.
BMPR1A/BMPR1B activates SMAD1/SMAD5 by phosphorylation.
BMPR1A/BMPR1B binds BMPR2/ACVR2A and HJV.
INHBB activates BMPR1A/BMPR1B.
The complex of Fe3+ + TF activates TFRC.
Fe3+ binds TF.
RGMA binds BMPR1A/BMPR1B.
SMAD1/SMAD5 activates SMAD4.
GREM1/GREM2 inhibits BMP4 group (BMP4, BMP5, BMP6, BMP7, GDF5, GDF6, GDF7, AMH, 134169969 [BMP8]).
BMP4 group activates BMPR2.
NBL1 inhibits BMP4 group.
CHRD inhibits BMP4 group.
BMP4 activates BMPR1A/BMPR1B.
NOG/134160220 [NOG] inhibits BMP4 group.
BAMBI inhibits BMPR1A/BMPR1B.
The complex of SMAD4 + SMAD1/SMAD5 induces expression of ID2/ID4.
MAPK1 inhibits SMAD1/SMAD5 and SMAD2/SMAD3.
SMAD2/SMAD3 activates SMAD4.
THBS1 inhibits LTBP1.
LTBP1 inhibits TGFB2/TGFB3.
TGFB2/TGFB3 activates TGFBR2/134157658 [TGFBR2].
TGFBR2/134157658 [TGFBR2] activates RHOA and PPP2CB/PPP2CA.
PPP2CB/PPP2CA activates RPS6KB2/RPS6KB1 by dephosphorylation.
RHOA activates ROCK1.
DCN inhibits TGFB2/TGFB3.
IFNG indirectly activates SMAD6/134170667 [SMAD6].
SMAD6/134170667 [SMAD6] inhibits SMAD2/SMAD3 and SMAD1/SMAD5.
ZFYVE16/ZFYVE9 dissociates from SMAD2/SMAD3.
The complex of SMAD4 + SMAD2/SMAD3 activates the complex of TFDP1 + E2F4/E2F5 + RBL1.
The complex of TFDP1 + E2F4/E2F5 + RBL1 represses expression of MYC.
MYC inhibits 134156394 [CDKN2B].
The complex of SKP1 + CUL1 + RBX1 inhibits SMAD2/SMAD3.
SKI binds the complex of NCOR1 + SKIL + HDAC2/HDAC1 + SIN3A.
The complex of SKI + NCOR1 + SKIL + HDAC2/HDAC1 + SIN3A inhibits SMAD4.
FMOD inhibits TGFB2/TGFB3.
LRRC32/NRROS activates TGFB2/TGFB3 by binding.
The complex of SP1 + EP300/CREBBP induces expression of 134156394 [CDKN2B].
FST inhibits INHBA/INHBB/134170873 [INHBC].
INHBA/INHBB/134170873 [INHBC] activates ACVR2A/ACVR2B.
INHBA/INHBB/134170873 [INHBC] inhibits TGFB2/TGFB3 and NODAL.
NODAL activates ACVR2A/ACVR2B.
134157252 [LEFTY] inhibits TGFB2/TGFB3 and NODAL.
BAMBI inhibits ACVR1B.
ACVR1B activates SMAD2/SMAD3 by phosphorylation.
ACVR1B/ACVR1C activates SMAD2/SMAD3 by phosphorylation.
The complex of SMAD4 + SMAD2/SMAD3 induces expression of PITX2.

Genes
SKP1 (134173748): S-phase kinase-associated protein 1 [K03094]
CUL1 (134167084): cullin 1 [K03347]
RBX1 (134164557): E3 ubiquitin-protein ligase RBX1 [K03868; EC 2.3.2.32]
MAPK1 (134170228): mitogen-activated protein kinase 1/3 [K04371; EC 2.7.11.24]
MYC (134167882): Myc proto-oncogene protein [K04377]
PPP2CB (134168191): serine/threonine-protein phosphatase 2A catalytic subunit [K04382; EC 3.1.3.16]
PPP2CA (134173746): serine/threonine-protein phosphatase 2A catalytic subunit [K04382; EC 3.1.3.16]
TGFBR2 (134155931): TGF-beta receptor type-2 [K04388; EC 2.7.11.30]
134157658: TGF-beta receptor type-2 [K04388; EC 2.7.11.30]
EP300 (134169999): E1A/CREB-binding protein [K04498; EC 2.3.1.48]
CREBBP (134172473): E1A/CREB-binding protein [K04498; EC 2.3.1.48]
SMAD2 (134160089): mothers against decapentaplegic homolog 2 [K04500]
SMAD4 (134161998): mothers against decapentaplegic homolog 4 [K04501]
RHOA (134159571): Ras homolog gene family, member A [K04513]
ROCK1 (134171009): Rho-associated protein kinase 1 [K04514; EC 2.7.11.39]
NCOR1 (134165515): nuclear receptor co-repressor 1 [K04650]
CHRD (134155854): chordin [K04657]
134160220: noggin [K04658]
NOG (134160570): noggin [K04658]
DCN (134171409): decorin [K04660]
FST (134156338): follistatin [K04661]
BMP4 (134163547): bone morphogenetic protein 4 [K04662]
BMP5 (134167461): bone morphogenetic protein 5 [K04663]
GDF5 (134156220): growth differentiation factor 5 [K04664]
AMH (134169163): anti-mullerian hormone [K04665]
NODAL (134164871): nodal [K04666]
INHBA (134167099): inhibin beta A chain [K04667]
134157252: left-right determination factor [K04668]
ACVR2A (134173599): activin receptor type-2A [K04670; EC 2.7.11.30]
BMPR2 (134164227): bone morphogenetic protein receptor type-2 [K04671; EC 2.7.11.30]
BMPR1A (134163708): bone morphogenetic protein receptor type-1A [K04673; EC 2.7.11.30]
SMAD1 (134167264): mothers against decapentaplegic homolog 1 [K04676]
SMAD6 (134155009): mothers against decapentaplegic homolog 6 [K04677]
134170667: mothers against decapentaplegic homolog 6 [K04677]
ZFYVE16 (134161230): MAD, mothers against decapentaplegic interacting protein [K04679]
ZFYVE9 (134165943): MAD, mothers against decapentaplegic interacting protein [K04679]
RBL1 (134175906): retinoblastoma-like protein 1 [K04681]
E2F4 (134164969): transcription factor E2F4/5 [K04682]
E2F5 (134175533): transcription factor E2F4/5 [K04682]
TFDP1 (134157721): transcription factor Dp-1 [K04683]
SP1 (134156028): transcription factor Sp1 [K04684]
134156394: cyclin-dependent kinase inhibitor 2B [K04685]
PITX2 (134172986): paired-like homeodomain transcription factor 2 [K04686]
IFNG (134161091): interferon gamma [K04687]
RPS6KB2 (134156612): ribosomal protein S6 kinase beta [K04688; EC 2.7.11.1]
RPS6KB1 (134162849): ribosomal protein S6 kinase beta [K04688; EC 2.7.11.1]
HDAC2 (134170759): histone deacetylase 1/2 [K06067; EC 3.5.1.98]
HDAC1 (134171654): histone deacetylase 1/2 [K06067; EC 3.5.1.98]
TFRC (134168904): transferrin receptor [K06503]
FMOD (134156976): fibromodulin [K08121]
BAMBI (134162948): BMP and activin membrane-bound inhibitor [K10162]
SIN3A (134160280): paired amphipathic helix protein Sin3a [K11644]
TGFB2 (134157240): transforming growth factor beta-2 [K13376]
TGFB3 (134172733): transforming growth factor beta-3 [K13377]
ACVR1B (134169791): activin receptor type-1B [K13567; EC 2.7.11.30]
ACVR1C (134173635): activin receptor type-1C [K13568; EC 2.7.11.30]
BMPR1B (134173533): bone morphogenetic protein receptor type-1B [K13578; EC 2.7.11.30]
ACVR2B (134165053): activin receptor type-2B [K13596; EC 2.7.11.30]
TF (134157515): transferrin [K14736]
BMP6 (134163212): bone morphogenetic protein 6 [K16620]
BMP7 (134156174): bone morphogenetic protein 7 [K16621]
134169969: bone morphogenetic protein 8 [K16622]
SMAD5 (134173723): mothers against decapentaplegic homolog 5 [K16790]
THBS1 (134163981): thrombospondin 1 [K16857]
ID2 (134171923): DNA-binding protein inhibitor ID2 [K17693]
ID4 (134163293): DNA-binding protein inhibitor ID4 [K17695]
SKIL (134155821): Ski-like protein [K18499]
NBL1 (134165775): neuroblastoma suppressor of tumorigenicity 1 [K19558]
LTBP1 (134169215): latent transforming growth factor beta binding protein 1 [K19559]
GDF6 (134156485): growth differentiation factor 6 [K20012]
GDF7 (134163758): growth differentiation factor 7 [K20013]
INHBB (134157786): inhibin beta B chain [K22687]
134170873: inhibin beta C chain [K22688]
RGMA (134170148): repulsive guidance molecule A [K23096]
HJV (134170898): hemojuvelin [K23100]
GREM1 (134163995): gremlin [K23318]
GREM2 (134173407): gremlin [K23318]
SMAD3 (134155007): mothers against decapentaplegic homolog 3 [K23605]
LRRC32 (134174294): transforming growth factor beta activator LRRC32 [K26316]
NRROS (134159822): transforming growth factor beta activator LRRC33 [K26317]
SKI (134161597): Ski oncogene [K26503]
